Glycerophospholipid metabolism in Paenibacillus monticola

Class: Membrane lipid metabolism. Proteins placed by automatic annotation (unreviewed entries).

Member: glycerol-3-phosphate dehydrogenase [NAD(P)(+)] (EC 1.1.1.94); glycerol-3-phosphate dehydrogenase (NAD(+)) (EC 1.1.1.8). Genes: gpsA (GJB61_10380, A0A7X2H4P8)
  sn-glycerol 3-phosphate + NAD(+) = dihydroxyacetone phosphate + NADH + H(+) [RHEA:11092]
  sn-glycerol 3-phosphate + NADP(+) = dihydroxyacetone phosphate + NADPH + H(+) [RHEA:11096]
Member: heptaprenylglyceryl phosphate synthase (EC 2.5.1.n9). Genes: pcrB (GJB61_15470, A0A7X2H6F7)
  sn-glycerol 1-phosphate + all-trans-heptaprenyl diphosphate = 3-heptaprenyl-sn-glycero-1-phosphate + diphosphate [RHEA:33495]
